Streptococcus dysgalactiae subsp. equisimilis MGCS36051
=======================================================

Carbohydrate-active enzymes of this genome, by CAZy family (locus or protein name [GenBank protein]).
Taxonomy ID: 119602
Lineage: cellular organisms; Bacteria; Bacillati; Bacillota; Bacilli; Lactobacillales; Streptococcaceae; Streptococcus; Streptococcus dysgalactiae group; Streptococcus dysgalactiae
Glycoside Hydrolases (GH) in 32 proteins; GlycosylTransferases (GT) in 16 proteins; Polysaccharide Lyases (PL) in 2 proteins; Carbohydrate Esterases (CE) in 2 proteins; Carbohydrate-Binding Modules (CBM) in 8 proteins

GH1
  ABVA31_06625 [XHV53175.1]
  ABVA31_03155 [XHV54459.1]
  ABVA31_08130 [XHV53465.1]
GH2
  ABVA31_07210 (UidA) [XHV53286.1]
  ABVA31_08080 [XHV53455.1]
GH3
  ABVA31_07175 [XHV53279.1]
GH13
  ABVA31_10240 (TreC) [XHV53848.1]
  ABVA31_02975 [XHV54426.1]
  ABVA31_01830 [XHV54220.1]
  ABVA31_09290 [XHV53673.1]
  ABVA31_01310 (DexB) [XHV54132.1]
GH23
  ABVA31_04975 [XHV54803.1]
GH25
  ABVA31_03325 [XHV54493.1]
GH32
  ABVA31_09155 [XHV53646.1]
GH35
  ABVA31_03625 [XHV54548.1]
GH38
  ABVA31_08150 [XHV53469.1]
GH73
  ABVA31_04295 [XHV54676.1]
  ABVA31_08950 [XHV53609.1]
  ABVA31_04290 [XHV54675.1]
GH77
  ABVA31_06485 (MalQ) [XHV53149.1]
GH84
  ABVA31_08135 [XHV53466.1]
GH88
  ABVA31_03475 [XHV54520.1]
GH92
  ABVA31_08120 [XHV53463.1]
GH125
  ABVA31_08145 [XHV53468.1]
GHnc
  ABVA31_05070 [XHV54820.1]
  ABVA31_09115 [XHV53638.1]
  ABVA31_01575 [XHV54181.1]
  ABVA31_10635 [XHV53919.1]
GT2
  ABVA31_02945 [XHV54421.1]
  ABVA31_03990 [XHV54615.1]
  ABVA31_04005 [XHV54618.1]
  ABVA31_04015 [XHV54620.1]
GT4
  ABVA31_04030 [XHV54623.1]
  ABVA31_02980 [XHV54427.1]
  ABVA31_03985 (Cps2T) [XHV54614.1]
  ABVA31_02985 [XHV54428.1]
GT5
  ABVA31_03830 (GlgA) [XHV54586.1]
GT28
  ABVA31_07725 [XHV53389.1]
GT35
  ABVA31_06480 (GlgP) [XHV53148.1]
GT51
  ABVA31_10090 (Pbp2A) [XHV53821.1]
  ABVA31_00765 (Pbp1B) [XHV54033.1]
  ABVA31_08430 (Pbp1A) [XHV53510.1]
GT119
  ABVA31_03360 [XHV54500.1]
  ABVA31_03710 [XHV54563.1]
PL12
  ABVA31_03455 [XHV54516.1]
CE4
  ABVA31_07280 [XHV53300.1]
CE9
  ABVA31_08600 (NagA) [XHV53543.1]
CBM34+GH13
  ABVA31_06535 [XHV53159.1]
CBM41+CBM41+CBM48+GH13
  ABVA31_01315 [XHV54133.1]
CBM41+CBM48+GH13
  ABVA31_03810 (PulA) [XHV54929.1]
CBM48+GH13
  ABVA31_03815 (GlgB) [XHV54583.1]
CBM50
  ABVA31_02715 [XHV54384.1]
CBM70+PL8
  ABVA31_03505 [XHV54526.1]